Folate Metabolism in Oceanibacterium hippocampi CECT 7691
Subsystem of EMBL GEMs Oceanibacterium hippocampi CECT 7691, a genome-scale metabolic model of Oceanibacterium hippocampi CECT 7691. It holds 13 reactions and 12 genes.
The model file names no subsystems; reactions are grouped by the subsystem or pathway that their identifiers have in BiGG, VMH, KEGG or MetaCyc, so a group may be only a fragment of its pathway.

1. Glycolaldehyde dehydrogenase (GCALDD), EC 1.2.1.21
   Glycolaldehyde + H2O + NAD+ => Glycolate + 2 H+ + NADH  (cytosol)
   Genes: WP_085884168.1 or WP_085884374.1 or WP_085885104.1

2. 2-amino-4-hydroxy-6-hydroxymethyldihydropteridine diphosphokinase (HPPK)
   ATP + 2 Amino 4 hydroxy 6 hydroxymethyl 7 8 dihydropteridine => AMP + H+ + 2 Amino 4 hydroxy 6 hydroxymethyl 7 8 dihydropteridine diphosphate  (cytosol)
   Genes: WP_085885611.1

3. Dihydropteroate synthase (FOLD3), EC 2.5.1.15
   4-Aminobenzoate + 2 Amino 4 hydroxy 6 hydroxymethyl 7 8 dihydropteridine diphosphate => Dihydropteroate + Diphosphate  (cytosol)
   Genes: WP_085884918.1 or WP_085885611.1

4. Methylenetetrahydrofolate dehydrogenase (NADP) (MTHFD), EC 1.5.1.5
   5,10-Methylenetetrahydrofolate + NADP+ <=> 5,10-Methenyltetrahydrofolate + NADPH  (cytosol)
   Genes: WP_085881521.1

5. Methenyltetrahydrofolate cyclohydrolase (MTHFC), EC 3.5.4.9
   H2O + 5,10-Methenyltetrahydrofolate <=> 10-Formyltetrahydrofolate + H+  (cytosol)
   Genes: WP_085881521.1 or WP_085884591.1

6. Formyltetrahydrofolate deformylase (FTHFD), EC 3.5.1.10
   10-Formyltetrahydrofolate + H2O => Formate + H+ + 5,6,7,8-Tetrahydrofolate  (cytosol)
   Genes: WP_085882145.1

7. Formate-tetrahydrofolate ligase (FTHFLi), EC 6.3.4.3
   ATP + Formate + 5,6,7,8-Tetrahydrofolate => 10-Formyltetrahydrofolate + ADP + Phosphate  (cytosol)
   Genes: WP_085884591.1

8. Tetrahydrofolate aminomethyltransferase (THFAT), EC 2.1.2.10
   H2O + 5,10-Methenyltetrahydrofolate => 5-Formyltetrahydrofolate + H+  (cytosol)
   Genes: WP_085883131.1

9. Aminomethyltransferase (FOMETRi), EC 2.1.2.10
   5-Formyltetrahydrofolate + H+ => H2O + 5,10-Methenyltetrahydrofolate  (cytosol)
   Genes: WP_085884933.1

10. 5 formethyltetrahydrofolate cyclo ligase (FTHFCL), EC 6.3.3.2
   5-Formyltetrahydrofolate + ATP => ADP + 5,10-Methenyltetrahydrofolate + Phosphate  (cytosol)
   Genes: WP_085884933.1

11. 5,10-methylenetetrahydrofolate reductase (NADH) (MTHFR2), EC 1.5.1.20
   2 H+ + 5,10-Methylenetetrahydrofolate + NADH => 5-Methyltetrahydrofolate + NAD+  (cytosol)
   Genes: WP_085882712.1

12. 5,10-methylenetetrahydrofolate reductase (NADH) (MTHFR2_1), EC 1.5.1.20
   H+ + 5,10-Methylenetetrahydrofolate + NADH => 5-Methyltetrahydrofolate + NAD+  (cytosol)
   Genes: WP_085882712.1

13. 5 10 methylenetetrahydrofolatereductase  NADPH (MTHFR3), EC 1.5.1.20
   2 H+ + 5,10-Methylenetetrahydrofolate + NADPH => 5-Methyltetrahydrofolate + NADP+  (cytosol)
   Genes: WP_085885654.1